L-isoleucine biosynthesis in Symmachiella macrocystis

Class: Amino-acid biosynthesis. Proteins placed by automatic annotation (unreviewed entries).

Sub-pathway: 2-oxobutanoate from pyruvate
Step 1 of 3: (R)-citramalate synthase (EC 2.3.3.21). Genes: leuA_1 (CA54_24640, A0A5C6BRW4)
  pyruvate + acetyl-CoA + H2O = (3R)-citramalate + CoA + H(+) [RHEA:19045]

Sub-pathway: L-isoleucine from 2-oxobutanoate
Step 1 of 4: acetolactate synthase (EC 2.2.1.6). Genes: ilvB (CA54_28340, A0A5C6BQL3), ilvH (CA54_25010, A0A5C6BR27)
  2 pyruvate + H(+) = (2S)-2-acetolactate + CO2 [RHEA:25249]
Step 2 of 4: ketol-acid reductoisomerase (NADP(+)) (EC 1.1.1.86); ketol-acid reductoisomerase [NAD(P)(+)] (EC 1.1.1.383). Genes: ilvC (CA54_25020, A0A5C6BPM3)
  (2R)-2,3-dihydroxy-3-methylbutanoate + NADP(+) = (2S)-2-acetolactate + NADPH + H(+) [RHEA:22068]
  (2R,3R)-2,3-dihydroxy-3-methylpentanoate + NADP(+) = (S)-2-ethyl-2-hydroxy-3-oxobutanoate + NADPH + H(+) [RHEA:13493]
Step 3 of 4: dihydroxy-acid dehydratase (EC 4.2.1.9). Genes: ilvD_2 (CA54_14830, A0A5C6BNM6)
  (2R)-2,3-dihydroxy-3-methylbutanoate = 3-methyl-2-oxobutanoate + H2O [RHEA:24809]
  (2R,3R)-2,3-dihydroxy-3-methylpentanoate = (S)-3-methyl-2-oxopentanoate + H2O [RHEA:27694]
Step 4 of 4: branched-chain-amino-acid transaminase (EC 2.6.1.42). Genes: ilvE_2 (CA54_33080, A0A5C6BRX4)
  L-valine + 2-oxoglutarate = 3-methyl-2-oxobutanoate + L-glutamate [RHEA:24813]
  L-isoleucine + 2-oxoglutarate = (S)-3-methyl-2-oxopentanoate + L-glutamate [RHEA:24801]
  L-leucine + 2-oxoglutarate = 4-methyl-2-oxopentanoate + L-glutamate [RHEA:18321]
